Organism: Alteribacillus bidgolensis. Proteins placed by automatic annotation (unreviewed entries).

Sub-pathway: L-ectoine from L-aspartate 4-semialdehyde
Step 1 of 3: diaminobutyrate--2-oxoglutarate transaminase (EC 2.6.1.76). Genes: SAMN05216352_101571 (A0A1G8D6Z4), SAMN05216352_108228 (A0A1G8LB89)
  L-2,4-diaminobutanoate + 2-oxoglutarate = L-aspartate 4-semialdehyde + L-glutamate [RHEA:11160]
Step 2 of 3: diaminobutyrate acetyltransferase (EC 2.3.1.178). Genes: ectA (SAMN05216352_101572, A0A1G8D736), ectA (SAMN05216352_108229, A0A1G8LC64)
  L-2,4-diaminobutanoate + acetyl-CoA = (2S)-4-acetamido-2-aminobutanoate + CoA + H(+) [RHEA:16901]
Step 3 of 3: ectoine synthase (EC 4.2.1.108). Genes: ectC (SAMN05216352_108227, A0A1G8LBE0)
  (2S)-4-acetamido-2-aminobutanoate = L-ectoine + H2O [RHEA:17281]

Pathway: ectoine biosynthesis (amine and polyamine biosynthesis) in Alteribacillus bidgolensis.
